Organism: Polymorphospora rubra NBRC 101157, genome GCF_018324255.1 (Actinomycetota); 3 of 18 orthologous groups of one pathway present.

- VirB4, Type IV secretion system ATPase VirB4 (COG3451): Prubr_RS00205 (WP_212820414.1, 597 aa), Prubr_RS13175 (WP_212825282.1, 597 aa)
- VirD4, Type IV secretion/DNA transfer system ATPase VirD4/TraG/TraD (COG3505): Prubr_RS00195 (WP_246568174.1, 532 aa)
- TraF, Type IV secretion/DNA transfer system protease TraF (COG4959): Prubr_RS19485 (WP_246567359.1, 296 aa)
Not found in this genome: VirB1 (COG6031), VirB2 (COG3838), VirB3 (COG3702), VirB5 (COG6032), VirB6 (COG3704), VirB7 (COG6033), VirB8 (COG3736), VirB9 (COG3504), VirB10 (COG2948), VirB11 (COG0630), VirD2 (COG3843), VirJ (COG3946), TrbD (COG5268), TrbF (COG3701), TrbL (COG3846)

Pathway or system: Type IV secretion system.
